A KEGG organism pathway
Organism: Corynebacterium kalinowskii (Prokaryotes > Bacteria > Actinomycetota > Corynebacterium)
Derived from the reference map by orthology, which does not show that the pathway is active here.

Genes
- folA (CKALI_08605): Dihydrofolate reductase [K00287; EC 1.5.1.3]
- metH (CKALI_05750): Methionine synthase [K00548; EC 2.1.1.13]
- thyA (CKALI_08600): Thymidylate synthase [K00560; EC 2.1.1.45]
- glyA1 (CKALI_07970): Serine hydroxymethyltransferase 1 [K00600; EC 2.1.2.1]
- CKALI_08340: 5-formyltetrahydrofolate cyclo-ligase family protein [K01934; EC 6.3.3.2]

The pathway described above: Folate transport and metabolism - Corynebacterium kalinowskii
KEGG pathway ckw04981
Class: Organismal Systems > Digestive system
